RNA processing > mRNA sequestration > mRNA-binding regulatory factor (TZF)
Selaginella moellendorffii, MapMan bin assignment (PLAZA 5.0)

Identifier: 16.8.2
Parent bin: RNA processing > mRNA sequestration

Genes assigned to this bin (3):
- SMO147G0356
- SMO165G0152
- SMO364G0430
